Translation factors in Loktanella salsilacus 1A07899

Genome GCF_024206795.1 (Alphaproteobacteria); 11 of 21 orthologous groups present.

- TufA, Translation elongation factor EF-Tu, a GTPase (COG0050): KBW81_RS00790 (WP_254248016.1, 391 aa), KBW81_RS00870 (WP_254248021.1, 391 aa)
- Pth, Peptidyl-tRNA hydrolase (COG0193; EC 3.1.1.29): KBW81_RS03855 (WP_254248411.1, 234 aa)
- PrfA, Protein chain release factor RF1 (COG0216): KBW81_RS07700 (WP_090185188.1, 351 aa)
- Efp, Translation elongation factor P (EF-P)/translation initiation factor 5A (eIF-5A) (COG0231): KBW81_RS11860 (WP_090186708.1, 187 aa)
- Tsf, Translation elongation factor EF-Ts (COG0264): KBW81_RS08255 (WP_090191121.1, 290 aa)
- InfC, Translation initiation factor IF-3 (COG0290): KBW81_RS05710 (WP_254248638.1, 171 aa)
- InfA, Translation initiation factor IF-1 (COG0361): KBW81_RS04640 (WP_056038395.1, 72 aa)
- FusA, Translation elongation factor EF-G, a GTPase (COG0480): KBW81_RS00865 (WP_254248020.1, 707 aa)
- InfB, Translation initiation factor IF-2, a GTPase (COG0532): KBW81_RS15580 (WP_090188693.1, 830 aa)
- PrfB, Protein chain release factor PrfB (COG1186): KBW81_RS05930 (WP_090184041.1, 375 aa), KBW81_RS15235 (WP_090186600.1, 142 aa)
- PrfC, Peptide chain release factor RF-3 (COG4108): KBW81_RS09300 (WP_090187351.1, 531 aa)
Not found in this genome: SUI1 (COG0023), SUI2 (COG1093), GCD2 (COG1184), eRF1 (COG1503), GCD7 (COG1601), TIF6 (COG1976), EFB1 (COG2092), SelB (COG3276), TEF1 (COG5256), GCD11 (COG5257)
